Protein lipoylation via endogenous pathway in Devosia crocina

Class: Protein modification. Proteins placed by automatic annotation (unreviewed entries).

Sub-pathway: protein N(6)-(lipoyl)lysine from octanoyl-[acyl-carrier-protein]
Step 1 of 2: lipoyl(octanoyl) transferase (EC 2.3.1.181). Genes: lipB (SAMN05216456_1786, A0A1I7NE50)
  octanoyl-[ACP] + L-lysyl-[protein] = N(6)-octanoyl-L-lysyl-[protein] + holo-[ACP] + H(+) [RHEA:17665]
Step 2 of 2: lipoyl synthase (EC 2.8.1.8). Genes: lipA (SAMN05216456_1490, A0A1I7NB50)
  [[Fe-S] cluster scaffold protein carrying a second [4Fe-4S](2+) cluster] + N(6)-octanoyl-L-lysyl-[protein] + 2 oxidized [2Fe-2S]-[ferredoxin] + 2 S-adenosyl-L-methionine + 4 H(+) = [[Fe-S] cluster scaffold protein] + N(6)-[(R)-dihydrolipoyl]-L-lysyl-[protein] + 4 Fe(3+) + 2 hydrogen sulfide + 2 5'-deoxyadenosine + 2 L-methionine + 2 reduced [2Fe-2S]-[ferredoxin] [RHEA:16585]
